Organism: Oryza sativa ssp. indica
Source: MapMan bin assignment (PLAZA 5.0)

Genes assigned to this bin (2):
- OsR498G0815837600.01
- OsR498G0917003600.01

MapMan bin: Amino acid metabolism > biosynthesis > aspartate family > aspartate-derived amino acids > bifunctional homoserine dehydrogenase and aspartate kinase
Identifier: 4.1.2.2.4
Parent bin: Amino acid metabolism > biosynthesis > aspartate family > aspartate-derived amino acids
